LPS lipid A biosynthesis in Winogradskyella eximia

Class: Bacterial outer membrane biogenesis. Proteins placed by automatic annotation (unreviewed entries).

Member: UDP-3-O-(3-hydroxymyristoyl)glucosamine N-acyltransferase (EC 2.3.1.191). Genes: lpxD (DFQ10_102160, A0A3D9H742), lpxD (DFQ10_102194, A0A3D9H8N7)
  a UDP-3-O-[(3R)-3-hydroxyacyl]-alpha-D-glucosamine + a (3R)-hydroxyacyl-[ACP] = a UDP-2-N,3-O-bis[(3R)-3-hydroxyacyl]-alpha-D-glucosamine + holo-[ACP] + H(+) [RHEA:53836]
